L-serine biosynthesis in Metarhizium guizhouense ARSEF 977

Class: Amino-acid biosynthesis. Proteins placed by automatic annotation (unreviewed entries).

Sub-pathway: L-serine from 3-phospho-D-glycerate
Step 1 of 3: phosphoglycerate dehydrogenase (EC 1.1.1.95). Genes: MGU_00582 (A0A0B4HC31)
  (2R)-3-phosphoglycerate + NAD(+) = 3-phosphooxypyruvate + NADH + H(+) [RHEA:12641]
Step 2 of 3: phosphoserine transaminase (EC 2.6.1.52). Genes: MGU_07331 (A0A0B4HZZ5)
  O-phospho-L-serine + 2-oxoglutarate = 3-phosphooxypyruvate + L-glutamate [RHEA:14329]
  4-(phosphooxy)-L-threonine + 2-oxoglutarate = (R)-3-hydroxy-2-oxo-4-phosphooxybutanoate + L-glutamate [RHEA:16573]

Not placed at a step:
Other members. Genes: MGU_10337 (A0A0B4GIL5)
